AA33G00141 targets
Aethionema arabicum, PlantRegMap

Method: promoter scan with the factor's binding motif, no further support

Genes with the motif in their promoter (363):
AA102G00010, AA102G00043, AA102G00134, AA102G00147, AA102G00227, AA102G00259, AA102G00291, AA103G00007, AA10G00023, AA10G00043, AA10G00055, AA10G00126, AA10G00276, AA10G00298, AA10G00495, AA112G00013, AA119G00004, AA11G00006, AA11G00026, AA11G00072, AA11G00110, AA11G00142, AA123G00077, AA124G00013, AA125G00006,
AA12G00010, AA12G00052, AA12G00079, AA12G00127, AA12G00157, AA12G00192, AA13G00090, AA13G00143, AA13G00149, AA14G00016, AA14G00018, AA152G00001, AA153G00001, AA15G00024, AA15G00083, AA15G00198, AA166G00012, AA169G00005, AA16G00008, AA17G00087, AA18G00103, AA18G00230, AA18G00234, AA19G00068, AA19G00078,
AA19G00344, AA19G00464, AA19G00483, AA1G00016, AA1G00019, AA1G00040, AA1G00069, AA1G00118, AA208G00006, AA20G00026, AA20G00039, AA20G00083, AA20G00103, AA21G00100, AA21G00130, AA21G00154, AA21G00252, AA21G00314, AA21G00318, AA21G00336, AA21G00471, AA2248G00001, AA22G00018, AA22G00058, AA23G00023,
AA24G00034, AA257G00003, AA25G00033, AA25G00062, AA260G00005, AA26G00058, AA26G00095, AA26G00096, AA26G00389, AA26G00390, AA26G00425, AA26G00461, AA26G00497, AA26G00517, AA26G00588, AA26G00599, AA26G00663, AA26G00690, AA26G00800, AA26G00810, AA27G00045, AA27G00108, AA27G00109, AA27G00110, AA27G00111,
AA27G00112, AA27G00113, AA27G00114, AA27G00115, AA28G00040, AA295G00003, AA297G00001, AA29G00006, AA29G00019, AA29G00029, AA29G00074, AA29G00096, AA29G00117, AA29G00152, AA2G00035, AA2G00056, AA2G00057, AA2G00058, AA2G00059, AA2G00087, AA2G00123, AA2G00127, AA2G00168, AA2G00209, AA30G00031,
AA30G00082, AA30G00198, AA30G00247, AA30G00251, AA30G00330, AA30G00341, AA315G00003, AA31G00174, AA31G00244, AA31G00294, AA31G00466, AA31G00606, AA31G00722, AA31G00744, AA31G00812, AA31G00818, AA31G00819, AA31G00838, AA321G00004, AA329G00002, AA32G00227, AA32G00368, AA32G00508, AA32G00512, AA32G00609,
AA32G00730, AA32G00801, AA32G00853, AA32G00875, AA32G00924, AA32G00945, AA32G01193, AA32G01210, AA32G01226, AA335G00004, AA335G00005, AA33G00281, AA35G00034, AA36G00021, AA36G00032, AA38G00018, AA38G00027, AA39G00019, AA39G00020, AA39G00235, AA39G00266, AA39G00291, AA39G00342, AA39G00378, AA39G00441,
AA39G00452, AA39G00454, AA39G00464, AA39G00495, AA39G00558, AA39G00560, AA39G00588, AA39G00604, AA39G00609, AA39G00769, AA3G00039, AA3G00040, AA3G00053, AA3G00090, AA3G00320, AA40G00220, AA40G00311, AA40G00337, AA40G00366, AA40G00404, AA40G00445, AA40G00484, AA40G00651, AA41G00013, AA41G00040,
AA42G00001, AA43G00032, AA43G00098, AA43G00099, AA43G00115, AA44G00234, AA44G00291, AA44G00369, AA44G00582, AA44G00688, AA45G00017, AA45G00032, AA46G00055, AA46G00056, AA46G00147, AA46G00169, AA477G00002, AA483G00001, AA49G00036, AA4G00029, AA4G00055, AA4G00135, AA4G00161, AA4G00207, AA4G00238,
AA4G00303, AA4G00317, AA4G00318, AA503G00004, AA50G00033, AA50G00039, AA51G00029, AA52G00051, AA53G00015, AA53G00294, AA53G00339, AA53G00398, AA53G00466, AA53G00496, AA53G00552, AA53G00607, AA53G00636, AA53G00712, AA53G00789, AA53G00815, AA53G00840, AA53G00843, AA53G00887, AA53G01035, AA53G01106,
AA53G01110, AA53G01216, AA53G01268, AA540G00001, AA544G00003, AA54G00174, AA54G00190, AA54G00288, AA54G00289, AA54G00290, AA54G00291, AA558G00001, AA55G00007, AA55G00024, AA578G00002, AA57G00135, AA57G00298, AA57G00326, AA57G00346, AA57G00364, AA57G00373, AA57G00406, AA5G00018, AA5G00023, AA5G00029,
AA5G00069, AA5G00141, AA5G00147, AA5G00205, AA5G00263, AA5G00286, AA60G00075, AA60G00078, AA60G00145, AA60G00201, AA60G00248, AA60G00254, AA61G00168, AA61G00183, AA61G00240, AA61G00287, AA61G00301, AA61G00322, AA61G00386, AA61G00398, AA61G00523, AA61G00566, AA61G00642, AA62G00075, AA63G00015,
AA63G00024, AA63G00029, AA65G00039, AA65G00113, AA65G00218, AA65G00238, AA65G00255, AA65G00283, AA65G00372, AA660G00001, AA67G00007, AA68G00038, AA69G00002, AA69G00048, AA69G00049, AA6G00083, AA6G00096, AA6G00097, AA6G00098, AA6G00243, AA797G00001, AA79G00025, AA7G00017, AA7G00037, AA7G00081,
AA7G00093, AA81G00014, AA84G00016, AA87G00019, AA87G00055, AA87G00090, AA87G00167, AA87G00195, AA87G00196, AA87G00212, AA87G00244, AA87G00344, AA8G00019, AA8G00047, AA8G00224, AA8G00234, AA8G00235, AA91G00008, AA93G00001, AA93G00002, AA93G00033, AA93G00038, AA93G00039, AA93G00216, AA93G00255,
AA93G00280, AA93G00281, AA93G00282, AA96G00080, AA96G00164, AA97G00006, AA99G00017, AA9G00047, AA9G00055, AA9G00089, AA9G00117, AA9G00146, AA9G00154
